Photobacterium_phosphoreum_MAG_03_testmultiplegenomes (TheMEMOLab/SalmonMicrobialGenomeAtlas_SMGA): Thiamine metabolism
Organism: Photobacterium phosphoreum
9 reactions and 8 genes.

- 5-amino-1-(5-phospho-D-ribosyl)imidazole + H2O + NAD+ → 4-Amino-2-methyl-5-phosphomethylpyrimidine + 2 Formate + 3 H+ + NADH in the cytosol. 4-amino-2-methyl-5-phosphomethylpyrimidine synthetase, encoded by Photobacterium_phosphoreum_MAG_03__testmultiplegenomes.RAST.CDS.1212.
- 4-Amino-2-methyl-5-phosphomethylpyrimidine + ATP → 2-Methyl-4-amino-5-hydroxymethylpyrimidine diphosphate + ADP in the cytosol. phosphomethylpyrimidine kinase (EC 2.7.4.7), encoded by Photobacterium_phosphoreum_MAG_03__testmultiplegenomes.RAST.CDS.3067.
- 2-Methyl-4-amino-5-hydroxymethylpyrimidine diphosphate + 4-Methyl-5-(2-phosphoethyl)-thiazole + H+ → Diphosphate + Thiamin monophosphate in the cytosol. thiamine-phosphate diphosphorylase (EC 2.5.1.3), encoded by Photobacterium_phosphoreum_MAG_03__testmultiplegenomes.RAST.CDS.1213 or Photobacterium_phosphoreum_MAG_03__testmultiplegenomes.RAST.CDS.3061.
- ATP + Thiamin monophosphate → ADP + Thiamine diphosphate in the cytosol. thiamine-phosphate kinase (EC 2.7.4.16), encoded by Photobacterium_phosphoreum_MAG_03__testmultiplegenomes.RAST.CDS.3178.
- 5-amino-1-(5-phospho-D-ribosyl)imidazole + S-Adenosyl-L-methionine → 4-Amino-2-methyl-5-phosphomethylpyrimidine + carbon monoxide + 5-Deoxyadenosine + Formate + 2 H+ + L-methionine in the cytosol. 4-amino-2-methyl-5-phosphomethylpyrimidine synthetase, encoded by Photobacterium_phosphoreum_MAG_03__testmultiplegenomes.RAST.CDS.1212.
- ATP + Thiamin → ADP + H+ + Thiamin monophosphate in the cytosol. thiamine kinase (EC 2.7.1.89), encoded by Photobacterium_phosphoreum_MAG_03__testmultiplegenomes.RAST.CDS.3611.
- H2O + Thiamin → 4-Amino-5-hydroxymethyl-2-methylpyrimidine + 4-Methyl-5-(2-hydroxyethyl)-thiazole + H+ in the cytosol. thiaminase (EC 3.5.99.2), encoded by Photobacterium_phosphoreum_MAG_03__testmultiplegenomes.RAST.CDS.3063.
- 4-Amino-5-hydroxymethyl-2-methylpyrimidine + ATP → 4-Amino-2-methyl-5-phosphomethylpyrimidine + ADP + H+ in the cytosol. hydroxymethylpyrimidine kinase (ATP) (EC 2.7.1.49), encoded by Photobacterium_phosphoreum_MAG_03__testmultiplegenomes.RAST.CDS.3067.
- 4-Methyl-5-(2-hydroxyethyl)-thiazole + ATP → 4-Methyl-5-(2-phosphoethyl)-thiazole + ADP + H+ in the cytosol. hydroxyethylthiazole kinase (EC 2.7.1.50), encoded by Photobacterium_phosphoreum_MAG_03__testmultiplegenomes.RAST.CDS.3062.

Genes: Photobacterium_phosphoreum_MAG_03__testmultiplegenomes.RAST.CDS.1212, Photobacterium_phosphoreum_MAG_03__testmultiplegenomes.RAST.CDS.3062, Photobacterium_phosphoreum_MAG_03__testmultiplegenomes.RAST.CDS.3067, Photobacterium_phosphoreum_MAG_03__testmultiplegenomes.RAST.CDS.3611, Photobacterium_phosphoreum_MAG_03__testmultiplegenomes.RAST.CDS.3063, Photobacterium_phosphoreum_MAG_03__testmultiplegenomes.RAST.CDS.3178, Photobacterium_phosphoreum_MAG_03__testmultiplegenomes.RAST.CDS.1213, Photobacterium_phosphoreum_MAG_03__testmultiplegenomes.RAST.CDS.3061